D-ribose degradation in Pluralibacter gergoviae

Class: Carbohydrate metabolism. Proteins placed by automatic annotation (unreviewed entries).

Sub-pathway: D-ribose 5-phosphate from beta-D-ribopyranose
Step 1 of 2: D-ribose pyranase (EC 5.4.99.62). Genes: rbsD (ABW06_16790, A0A089QXJ4)
  beta-D-ribopyranose = beta-D-ribofuranose [RHEA:25432]
Step 2 of 2: ribokinase (EC 2.7.1.15). Genes: rbsK (ABW06_16810, A0A0F0VQE8)
  D-ribose + ATP = D-ribose 5-phosphate + ADP + H(+) [RHEA:13697]

Not placed at a step:
Member: deoxyribokinase (EC 2.7.1.229). Genes: deoK (ABW06_11145, A0A0J5L1A1)
  2-deoxy-D-ribose + ATP = 2-deoxy-D-ribose 5-phosphate + ADP + H(+) [RHEA:30871]
